Pathway: DNA replication - Kribbella sp. CA-293567
KEGG pathway kri03030
Organism: Kribbella sp. CA-293567 (Prokaryotes > Bacteria > Actinomycetota > Kribbella)
Derived from the reference map by orthology, which does not show that the pathway is active here.
Only part of this genome's gene assignments is listed here.
Class: Genetic Information Processing > Replication and repair

[Genes]
- ligA (OX958_12180): DNA ligase (NAD+) [K01972; EC 6.5.1.2]
- ligA (OX958_15890): DNA ligase (NAD+) [K01972; EC 6.5.1.2]
- dnaB (OX958_02125): replicative DNA helicase [K02314; EC 5.6.2.3]
- dnaG (OX958_24060): DNA primase [K02316; EC 2.7.7.101]
- polA (OX958_20630): DNA polymerase I [K02335; EC 2.7.7.7]
- dnaE (OX958_21585): DNA polymerase III subunit alpha [K02337; EC 2.7.7.7]
- dnaN (OX958_01570): DNA polymerase III subunit beta [K02338; EC 2.7.7.7]
- dnaN (OX958_04995): DNA polymerase III subunit beta [K02338; EC 2.7.7.7]
- holA (OX958_24765): DNA polymerase III subunit delta [K02340; EC 2.7.7.7]
